Molybdopterin biosynthesis in Acinetobacter parvus DSM 16617 = CIP 108168

Class: Cofactor biosynthesis. Proteins placed by automatic annotation (unreviewed entries).

Member: molybdopterin synthase (EC 2.8.1.12). Genes: F988_01340 (N8RM53), F988_00806 (N8RTY7)
  2 [molybdopterin-synthase sulfur-carrier protein]-C-terminal-Gly-aminoethanethioate + cyclic pyranopterin phosphate + H2O = molybdopterin + 2 [molybdopterin-synthase sulfur-carrier protein]-C-terminal Gly-Gly + 2 H(+) [RHEA:26333]
Member: molybdopterin molybdotransferase (EC 2.10.1.1). Genes: F988_01338 (N8QCI5), F988_00809 (N8RSB1)
  adenylyl-molybdopterin + molybdate = Mo-molybdopterin + AMP + H(+) [RHEA:35047]
Member: GTP 3',8-cyclase (EC 4.1.99.22). Genes: moaA (F988_01342, N8QD61), moaA (F988_00804, N8RSA5)
  GTP + AH2 + S-adenosyl-L-methionine = (8S)-3',8-cyclo-7,8-dihydroguanosine 5'-triphosphate + 5'-deoxyadenosine + L-methionine + A + H(+) [RHEA:49576]
Other members. Genes: F988_00810 (N8RNP1), F988_01339 (N8RQT6)
